Ligand: Pag.B19G000854.1.v3.1
Organism: Populus alba x Populus glandulosa

Receptors in cell-cell communication lists:
1. Pag.A01G002698.1.v3.1: listed by PlantPhoneDB; from orthologs
2. Pag.A01G002698.2.v3.1: listed by PlantPhoneDB; from orthologs
3. Pag.A15G000656.1.v3.1: listed by PlantPhoneDB; from orthologs
4. Pag.B08G001672.3.v3.1: listed by PlantPhoneDB; from orthologs
5. Pag.B12G001031.1.v3.1: listed by PlantPhoneDB; from orthologs
6. Pag.B15G000673.1.v3.1: listed by PlantPhoneDB; from orthologs